Protein homeostasis > ubiquitin-proteasome system > ubiquitin-fold protein deconjugation > ubiquitin deconjugation > UCH deubiquitinase activities > deubiquitinase (UCH1/2)
Pisum sativum, MapMan bin assignment (PLAZA 5.0)

Identifier: 19.2.3.1.3.1
Parent bin: Protein homeostasis > ubiquitin-proteasome system > ubiquitin-fold protein deconjugation > ubiquitin deconjugation > UCH deubiquitinase activities

Genes assigned to this bin (1):
- Psat6g052200
